cerebral cavernous malformation 5
Mus musculus, Rat Genome Database disease ontology annotations

A cerebral cavernous malformation that has material basis in somatic mutation in the MAP3K3 gene on chromosome 17q23.3.

Identifier: DOID:0061396
Synonyms: CCM5; Cerebral cavernous malformations 5; VERRUCOUS VENOUS MALFORMATION
Parent terms: is a Familial Cerebral Cavernous Malformation
Evidence codes: ISO sequence orthology

Genes annotated directly (1):
- Map3k3 (mitogen-activated protein kinase kinase kinase 3): ISO from OMIM; ISO from ClinVar PMID:25741868
